Parkinson disease - Zalophus californianus (California sea lion)
KEGG pathway zca05012
Organism: Zalophus californianus (California sea lion) (Eukaryotes > Animals > Mammals > Carnivora)
Derived from the reference map by orthology, which does not show that the pathway is active here.
Class: Human Diseases > Neurodegenerative disease

Parkinson disease (PD) is a progressive neurodegenerative movement disorder that results primarily from the death of dopaminergic (DA) neurons in the substantia nigra pars compacta (SNc). Both environmental factors and mutations in familial PD-linked genes such as SNCA, Parkin, DJ-1, PINK1 and LRRK2 are associated with PD pathogenesis. These pathogenic mutations and environmental factors are known to cause disease due to oxidative stress, intracellular Ca2+ homeostasis impairment, mitochondrial dysfunctions and altered protein handling compromising key roles of DA neuronal function and survival. The demise of DA neurons located in the SNc leads to a drop in the dopaminergic input to the striatum, which is hypothesized to impede movement by inducing hypo and hyper activity in striatal spiny projection neurons (SPNs) of the direct (dSPNs) and indirect (iSPNs) pathways in the basal ganglia, respectively.

## Interactions and regulation (reference wiring, genes placed by orthology)
  UBA1/UBA7 binds UBA52 group (UBA52, RPS27A, UBC, UBB, 113929895 [RP-L40e], 113909325 [RP-L40e], 113909631 [RP-L40e], 113926956 [RP-L40e], 118356282 [RP-L40e], 113923441 [RP-L40e], 113931435 [RP-L40e], 113919708 [RP-S27Ae], 113929881 [RP-S27Ae], 113933691 [RP-S27Ae], 113930621 [RP-S27Ae], 113928746 [UBB_C]).
  PRKN has lost its interaction with UBE2L3 group (UBE2L3, UBE2L6, 113913216 [UBE2L3], 113913343 [UBE2L3], 113925299 [UBE2L3], 113936476 [UBE2L3], 113912642 [UBE2L3], 113908682 [UBE2L3]), the complex of PSMA6 group (PSMA6, PSMA2, PSMA4, PSMA8, PSMA7, PSMA5, PSMA1, PSMA3, PSMB6, PSMB7, PSMB3, PSMB2, PSMB5, PSMB1, PSMB4, 113927275 [PSMA6], 118356768 [PSMA2], 113937551 [PSMA1]) + PSMC2 group (PSMC2, PSMC1, PSMC4, PSMC6, PSMC3, PSMC5, PSMD2, PSMD1, PSMD3, PSMD9, PSMD12, PSMD11, PSMD6, PSMD7, PSMD13, PSMD4, PSMD14, PSMD8, SEM1, 113931221 [PSMD12], 113926255 [SHFM1]), SNCA, GPR37, SEPTIN5 and SNCAIP.
  UBE2L3 group binds UBA52 group.
  UBA52 group binds UBA52 group.
  SNCA inhibits the complex of PSMA6 group + PSMC2 group.
  SNCA inhibits HSPA5.
  HSPA5 inhibits ATF6, ERN1 and EIF2AK3.
  ATF6 induces expression of DDIT3.
  EIF2AK3 activates EIF2S1.
  EIF2S1 activates ATF4.
  ATF4 induces expression of DDIT3.
  ERN1 activates XBP1.
  Adenosine activates ADORA2A.
  ADORA2A activates GNAL/GNAS/113936968 [GNAS].
  GNAL/GNAS/113936968 [GNAS] activates ADCY5.
  ADCY5 activates 3',5'-Cyclic AMP.
  3',5'-Cyclic AMP activates PRKACB/PRKACA.
  Calcium cation activates CALML3 group (CALML3, CALM3, CALML6, CALM1, CALML4, CALM2, 113922995 [CALM], 113914077 [CALM], 113929195 [CALM], 113925822 [CALM], 113929739 [CALM], 113920384 [CALM], 113922505 [CALM], 118356210 [CALM]).
  CALML3 group activates CAMK2A group (CAMK2A, CAMK2D, CAMK2B, CAMK2G).
  CAMK2A group activates MAPT by phosphorylation.
  PRKN activates PLCG1.
  PLCG1 activates D-myo-Inositol 1,4,5-trisphosphate and Diacylglycerol.
  D-myo-Inositol 1,4,5-trisphosphate activates ITPR1/ITPR2/ITPR3.
  ITPR1/ITPR2/ITPR3 activates Calcium cation.
  PRKN has lost its interaction with MAOB/113930699 [MAO].
  SNCA has lost its interaction with TH.
  Dopamine has lost its interaction with DRD2 and DRD1.
  DRD2 has lost its interaction with GNAI3/GNAI2/GNAI1.
  GNAI3/GNAI2/GNAI1 has lost its interaction with ADCY5.
  DRD1 has lost its interaction with GNAL/GNAS/113936968 [GNAS].
  GNAL/GNAS/113936968 [GNAS] has lost its interaction with ADCY5.
  ADCY5 has lost its interaction with 3',5'-Cyclic AMP.
  3',5'-Cyclic AMP has lost its interaction with PRKACB/PRKACA.
  SNCA inhibits SLC18A1/SLC18A2.
  Rotenone inhibits ND1 group (ND1, ND2, ND3, ND4, ND4L, ND5, ND6, NDUFV1, NDUFV2, NDUFV3, NDUFA1, NDUFA2, NDUFA3, COXFA4L2, COXFA4, NDUFA5, NDUFA6, NDUFA7, NDUFA8, NDUFA9, NDUFA10, NDUFAB1, NDUFA11, NDUFA12, NDUFA13, NDUFB1, NDUFB2, NDUFB3, NDUFB4, NDUFB5, NDUFB6, NDUFB7, NDUFB8, NDUFB9, NDUFB10, NDUFB11, NDUFS1, NDUFS2, NDUFS3, NDUFS4, NDUFS5, NDUFS6, NDUFS7, NDUFS8, NDUFC1, NDUFC2, 113920393 [NDUFV2], 113914779 [NDUFV2], 113928501 [NDUFV3], 113908037 [NDUFA1], 113917199 [NDUFA1], 113920583 [NDUFA1], 118356633 [NDUFA1], 113920690 [NDUFA1], 118356882 [NDUFA1], 113929533 [NDUFA1], 113909655 [NDUFA1], 113937435 [NDUFA1], 113922818 [NDUFA1], 113917862 [NDUFA1], 113914078 [NDUFA1], 113934784 [NDUFA1], 113918892 [NDUFA1], 113919327 [NDUFA2], 113922790 [NDUFA3], 113914357 [NDUFA3], 113914893 [NDUFA3], 113911583 [NDUFA3], 113931319 [NDUFA3], 113915657 [NDUFA4], 113909155 [NDUFA4], 113937504 [NDUFA4], 113938051 [NDUFA4], 113938352 [NDUFA4], 113933567 [NDUFA4], 113911381 [NDUFA4], 113918704 [NDUFA4], 113931398 [NDUFA4], 113928925 [NDUFA5], 113927239 [NDUFA5], 113919925 [NDUFA5], 113923802 [NDUFA5], 113925679 [NDUFB1], 113911795 [NDUFB1], 113916205 [NDUFB1], 113912479 [NDUFB1], 118356917 [NDUFB4], 118356796 [NDUFB9], 113911645 [NDUFS4], 113931189 [NDUFS4], 113937005 [NDUFS5], 113927778 [NDUFS5], 113924059 [NDUFC1]).
  Manganese inhibits SDHA group (SDHA, SDHB, SDHC, SDHD, 113908731 [SDHB], 113925738 [SDHB], 113915905 [SDHC], 113927231 [SDHD]).
  1-Methyl-4-phenylpyridinium inhibits ND1 group.
  PINK1 inhibits ND1 group.
  SNCA inhibits ND1 group.
  Calcium cation activates VDAC1 group (VDAC1, SLC25A4, SLC25A6, SLC25A5, SLC25A31, PPIF, VDAC2, VDAC3, 113933268 [VDAC1], 113927034 [VDAC1], 113933553 [SLC25A4S], 113924501 [SLC25A4S], 113922046 [VDAC3]).
  VDAC1 group activates 113911261 [CYC]/113926974 [CYC].
  113911261 [CYC]/113926974 [CYC] activates CASP9.
  CASP9 activates CASP3.
  TRAP1 inhibits 113911261 [CYC]/113926974 [CYC].
  PINK1 has lost its interaction with HTRA2.
  HTRA2 inhibits 113911261 [CYC]/113926974 [CYC].
  APAF1 activates CASP9.
  Maneb inhibits CYTB group (CYTB, 113936090 [UQCRFS1], 113914728 [UQCRFS1], 113926313 [CYC1], 113917309 [QCR1], 113932530 [QCR2], 113924949 [QCR6], 113929477 [QCR7], 113916725 [QCR7], 113920996 [QCR7], 113929909 [QCR7], 113922904 [QCR7], 113915330 [QCR7], 113928989 [QCR8], 113912962 [QCR9], 113916653 [QCR10], 113920123 [QCR10]).
  PINK1 has lost its interaction with PRKN.
  PRKN has lost its interaction with MFN1/MFN2.
  PARK7 group (PARK7, 113919238 [PARK7], 113928786 [PARK7], 113922510 [PARK7]) has lost its interaction with BCL2L1.
  BCL2L1 has lost its interaction with BAX.
  BAX activates 113911261 [CYC]/113926974 [CYC].
  PRKN has lost its interaction with BAX.
  SNCA inhibits KIF5B group (KIF5B, KIF5A, KIF5C, KLC4, KLC3, KLC2, KLC1).
  TUBA8 group (TUBA8, TUBAL3, 113931143 [TUBA], 113920876 [TUBA], 118357304 [TUBA], 113938488 [TUBA], 118357322 [TUBA], 113922330 [TUBA], 113922331 [TUBA], 113936867 [TUBA], 113932864 [TUBA], 118356158 [TUBA], 113935276 [TUBA], 118356237 [TUBA], 118356266 [TUBA]) binds TUBB6 group (TUBB6, TUBB4B, TUBB4A, TUBB, TUBB2A, TUBB1, 113935471 [TUBB], 113927124 [TUBB]).
  Reactive oxygen species inhibits KEAP1 and TXN2/TXN/113926562 [TXN].
  TXN2/TXN/113926562 [TXN] inhibits the complex of DAXX + MAP3K5.
  The complex of DAXX + MAP3K5 activates MAPK9/MAPK8/MAPK10.
  KEAP1 inhibits NFE2L2.
  NFE2L2 induces expression of TXN2/TXN/113926562 [TXN].
  DAXX has lost its interaction with PARK7 group and TP53.
  PARK7 group has lost its interaction with the complex of DAXX + MAP3K5, NFE2L2 and TP53.
  TP53 induces expression of DUSP1.

## Genes
  ADORA2A (113912769): adenosine receptor A2a [K04266]
  GNAL (113912327): guanine nucleotide-binding protein G(olf) subunit alpha isoform X1 [K04633]
  113936968: guanine nucleotide-binding protein G(s) subunit alpha [K04632]
  GNAS (113936966): guanine nucleotide-binding protein G(s) subunit alpha isoforms XLas isoform X1 [K04632]
  DRD2 (113914504): D(2) dopamine receptor isoform X1 [K04145]
  GNAI3 (113930637): guanine nucleotide-binding protein G(i) subunit alpha [K04630]
  GNAI2 (113917448): guanine nucleotide-binding protein G(i) subunit alpha-2 [K04630]
  GNAI1 (113911420): guanine nucleotide-binding protein G(i) subunit alpha-1 [K04630]
  ADCY5 (113917313): adenylate cyclase type 5 [K08045; EC 4.6.1.1]
  PRKACB (113931821): LOW QUALITY PROTEIN: cAMP-dependent protein kinase catalytic subunit beta [K04345; EC 2.7.11.11]
  PRKACA (113916866): cAMP-dependent protein kinase catalytic subunit alpha isoform X1 [K04345; EC 2.7.11.11]
  DRD1 (113928441): D(1A) dopamine receptor [K04144]
  UBA1 (113930195): ubiquitin-like modifier-activating enzyme 1 [K03178; EC 6.2.1.45]
  UBA7 (113918533): ubiquitin-like modifier-activating enzyme 7 isoform X1 [K10698; EC 6.2.1.45]
  UBA52 (113917744): ubiquitin-60S ribosomal protein L40 [K02927]
  113929895: ubiquitin [K02927]
  113909325: ubiquitin-60S ribosomal protein L40-like [K02927]
  113909631: ubiquitin-60S ribosomal protein L40-like [K02927]
  113926956: ubiquitin-60S ribosomal protein L40-like [K02927]
  118356282: ubiquitin-60S ribosomal protein L40 [K02927]
  113923441: ubiquitin-60S ribosomal protein L40-like [K02927]
  113931435: ubiquitin-60S ribosomal protein L40 [K02927]
  RPS27A (113937178): ubiquitin-40S ribosomal protein S27a [K02977]
  113919708: ubiquitin-40S ribosomal protein S27a-like [K02977]
  113929881: ubiquitin-40S ribosomal protein S27a-like [K02977]
  113933691: ubiquitin-40S ribosomal protein S27a-like [K02977]
  113930621: ubiquitin-40S ribosomal protein S27a [K02977]
  113928746: polyubiquitin [K08770]
  UBC (113913252): polyubiquitin-C [K08770]
  UBB (113939421): polyubiquitin-B [K08770]
  113913216: ubiquitin-conjugating enzyme E2 L3 [K04552; EC 2.3.2.23]
  113913343: ubiquitin-conjugating enzyme E2 L3-like isoform X1 [K04552; EC 2.3.2.23]
  113925299: ubiquitin-conjugating enzyme E2 L3-like isoform X1 [K04552; EC 2.3.2.23]
  113936476: ubiquitin-conjugating enzyme E2 L3-like [K04552; EC 2.3.2.23]
  113912642: ubiquitin-conjugating enzyme E2 L3-like [K04552; EC 2.3.2.23]
  UBE2L3 (113912649): ubiquitin-conjugating enzyme E2 L3 isoform X1 [K04552; EC 2.3.2.23]
  113908682: ubiquitin-conjugating enzyme E2 L3-like [K04552; EC 2.3.2.23]
  UBE2L6 (113915403): ubiquitin/ISG15-conjugating enzyme E2 L6 isoform X1 [K04553; EC 2.3.2.23]
  UBE2J2 (113934283): ubiquitin-conjugating enzyme E2 J2 [K04554; EC 2.3.2.23]
  UBE2J1 (113927073): ubiquitin-conjugating enzyme E2 J1 isoform X1 [K10578; EC 2.3.2.23]
  UBE2G2 (113916468): ubiquitin-conjugating enzyme E2 G2 isoform X1 [K04555; EC 2.3.2.23]
  UBE2G1 (113939396): ubiquitin-conjugating enzyme E2 G1 isoform X1 [K10575; EC 2.3.2.23]
  PRKN (113927504): LOW QUALITY PROTEIN: E3 ubiquitin-protein ligase parkin [K04556; EC 2.3.2.31]
  SNCA (113925277): LOW QUALITY PROTEIN: alpha-synuclein [K04528]
  GPR37 (113911865): prosaposin receptor GPR37 [K04243]
  SEPTIN5 (113913257): septin-5 isoform X1 [K04557]
  SNCAIP (113929810): synphilin-1 isoform X1 [K04558]
  PSMA6 (113909577): proteasome subunit alpha type-6 isoform X1 [K02730; EC 3.4.25.1]
  113927275: proteasome subunit alpha type-6-like [K02730; EC 3.4.25.1]
  PSMA2 (113911464): proteasome subunit alpha type-2 [K02726; EC 3.4.25.1]
  118356768: proteasome subunit alpha type-2-like [K02726; EC 3.4.25.1]
  PSMA4 (113909952): proteasome subunit alpha type-4 [K02728; EC 3.4.25.1]
  PSMA8 (113912908): proteasome subunit alpha-type 8 isoform X1 [K02731; EC 3.4.25.1]
  PSMA7 (113938523): proteasome subunit alpha type-7 [K02731; EC 3.4.25.1]
  PSMA5 (113909911): proteasome subunit alpha type-5 [K02729; EC 3.4.25.1]
  113937551: proteasome subunit alpha type-1-like [K02725; EC 3.4.25.1]
  PSMA1 (113915225): proteasome subunit alpha type-1 [K02725; EC 3.4.25.1]
  PSMA3 (113908866): proteasome subunit alpha type-3 [K02727; EC 3.4.25.1]
  PSMB6 (113939602): proteasome subunit beta type-6 [K02738; EC 3.4.25.1]
  PSMB7 (113935070): proteasome subunit beta type-7 [K02739; EC 3.4.25.1]
  PSMB3 (113939515): proteasome subunit beta type-3 [K02735; EC 3.4.25.1]
  PSMB2 (113938649): proteasome subunit beta type-2 [K02734; EC 3.4.25.1]
  PSMB5 (113910090): proteasome subunit beta type-5 isoform X1 [K02737; EC 3.4.25.1]
  PSMB1 (113927447): proteasome subunit beta type-1 isoform X1 [K02732; EC 3.4.25.1]
  PSMB4 (113908589): proteasome subunit beta type-4 [K02736; EC 3.4.25.1]
  PSMC2 (113911031): 26S proteasome regulatory subunit 7 [K03061]
  PSMC1 (113908853): 26S proteasome regulatory subunit 4 [K03062]
  PSMC4 (113936636): 26S proteasome regulatory subunit 6B [K03063]
  PSMC6 (113910511): 26S proteasome regulatory subunit 10B isoform X1 [K03064]
  PSMC3 (113915210): 26S proteasome regulatory subunit 6A [K03065]
  PSMC5 (113908104): 26S proteasome regulatory subunit 8 isoform X1 [K03066]
  PSMD2 (113918159): 26S proteasome non-ATPase regulatory subunit 2 [K03028]
  PSMD1 (113919696): 26S proteasome non-ATPase regulatory subunit 1 [K03032]
  PSMD3 (113908025): 26S proteasome non-ATPase regulatory subunit 3 isoform X1 [K03033]
  PSMD9 (113913086): 26S proteasome non-ATPase regulatory subunit 9 [K06693]
  PSMD12 (113939860): 26S proteasome non-ATPase regulatory subunit 12 [K03035]
  113931221: 26S proteasome regulatory subunit N5 [K03035]
  PSMD11 (113939837): 26S proteasome non-ATPase regulatory subunit 11 isoform X1 [K03036]
  PSMD6 (113917893): 26S proteasome non-ATPase regulatory subunit 6 [K03037]
  PSMD7 (113936647): 26S proteasome non-ATPase regulatory subunit 7 [K03038]
  PSMD13 (113913999): 26S proteasome non-ATPase regulatory subunit 13 isoform X1 [K03039]
  PSMD4 (113915839): 26S proteasome non-ATPase regulatory subunit 4 isoform X1 [K03029]
  PSMD14 (113919926): 26S proteasome non-ATPase regulatory subunit 14 isoform X1 [K03030]
  PSMD8 (113936650): 26S proteasome non-ATPase regulatory subunit 8 [K03031]
  SEM1 (113911872): 26S proteasome complex subunit SEM1 [K10881]
  113926255: 26S proteasome complex subunit SEM1-like [K10881]
  UCHL1 (113924700): ubiquitin carboxyl-terminal hydrolase isozyme L1 [K05611; EC 3.4.19.12]
  113935072: ubiquitin carboxyl-terminal hydrolase isozyme L1-like [K05611; EC 3.4.19.12]
  113922995: calmodulin [K02183]
  CALML3 (113923011): LOW QUALITY PROTEIN: calmodulin-like protein 3 [K02183]
  CALM3 (113936086): calmodulin-3 [K02183]
  113914077: calmodulin [K02183]
  113929195: calmodulin [K02183]
  113925822: calmodulin [K02183]
  113929739: calmodulin [K02183]
  CALML6 (113914445): calmodulin-like protein 6 [K02183]
  CALM1 (113908798): calmodulin-1 [K02183]
  CALML4 (113910547): LOW QUALITY PROTEIN: calmodulin-like protein 4 [K02183]
  113920384: calmodulin [K02183]
  CALM2 (113937538): calmodulin-2 [K02183]
  113922505: calmodulin [K02183]
  118356210: calmodulin [K02183]
  CAMK2A (113929050): calcium/calmodulin-dependent protein kinase type II subunit alpha isoform X1 [K04515; EC 2.7.11.17]
  CAMK2D (113925843): calcium/calmodulin-dependent protein kinase type II subunit delta isoform X1 [K04515; EC 2.7.11.17]
  CAMK2B (113911484): calcium/calmodulin-dependent protein kinase type II subunit beta isoform X1 [K04515; EC 2.7.11.17]
  CAMK2G (113921368): calcium/calmodulin-dependent protein kinase type II subunit gamma isoform X1 [K04515; EC 2.7.11.17]
  MAPT (113939784): microtubule-associated protein tau isoform X1 [K04380]
  RYR3 (113908736): ryanodine receptor 3 [K04963]
  ITPR1 (113918169): inositol 1,4,5-trisphosphate receptor type 1 isoform X1 [K04958]
  ITPR2 (113921922): inositol 1,4,5-trisphosphate receptor type 2 isoform X1 [K04959]
  ITPR3 (113927035): inositol 1,4,5-trisphosphate receptor type 3 isoform X1 [K04960]
  PLCG1 (113938304): LOW QUALITY PROTEIN: 1-phosphatidylinositol 4,5-bisphosphate phosphodiesterase gamma-1 [K01116; EC 3.1.4.11]
  HSPA5 (113934315): endoplasmic reticulum chaperone BiP [K09490; EC 5.6.1.10]
  ATF6 (113932654): cyclic AMP-dependent transcription factor ATF-6 alpha [K09054]
  DDIT3 (113922091): DNA damage-inducible transcript 3 protein [K04452]
  ERN1 (113939180): serine/threonine-protein kinase/endoribonuclease IRE1 isoform X1 [K08852; EC 2.7.11.1, 3.1.26.-]
  XBP1 (113913021): X-box-binding protein 1 [K09027]
  EIF2AK3 (113937908): eukaryotic translation initiation factor 2-alpha kinase 3 isoform X1 [K08860; EC 2.7.11.1]
  EIF2S1 (113909121): eukaryotic translation initiation factor 2 subunit 1 [K03237]
  ATF4 (113921771): cyclic AMP-dependent transcription factor ATF-4 [K04374]
  TH (113914758): tyrosine 3-monooxygenase isoform X1 [K00501; EC 1.14.16.2]
  113930699: amine oxidase [flavin-containing] A [K00274; EC 1.4.3.4]
  MAOB (113930952): amine oxidase [flavin-containing] B isoform X1 [K00274; EC 1.4.3.4]
  SLC6A3 (113929486): sodium-dependent dopamine transporter [K05036]
  SLC18A1 (113925181): chromaffin granule amine transporter isoform X1 [K08155]
  SLC18A2 (113918955): synaptic vesicular amine transporter isoform X1 [K08155]
  SLC11A2 (113922954): natural resistance-associated macrophage protein 2 isoform X1 [K21398]
  SLC39A1 (113933552): zinc transporter ZIP1 [K14709]
  SLC39A3 (113916377): zinc transporter ZIP3 isoform X1 [K14709]
  SLC39A2 (113910347): zinc transporter ZIP2 isoform X1 [K14709]
  SLC39A4 (113925953): zinc transporter ZIP4 isoform X1 [K14710]
  SLC39A5 (113921815): zinc transporter ZIP5 [K14711]
  SLC39A6 (113912425): zinc transporter ZIP6 [K14712]
  SLC39A7 (113926430): zinc transporter SLC39A7 [K14713]
  SLC39A8 (113924769): metal cation symporter ZIP8 [K14714]
  SLC39A9 (113909127): zinc transporter ZIP9 isoform X1 [K14715]
  SLC39A10 (113919432): zinc transporter ZIP10 isoform X1 [K14716]
  SLC39A11 (113939727): zinc transporter ZIP11 isoform X1 [K14717]
  SLC39A12 (113922162): zinc transporter ZIP12 isoform X1 [K14718]
  SLC39A13 (113915400): zinc transporter ZIP13 isoform X1 [K14719]
  SLC39A14 (113924139): metal cation symporter ZIP14 isoform X1 [K14720]
  ND1 (4355794): NADH dehydrogenase subunit 1 [K03878; EC 7.1.1.2]
  ND2 (4355795): NADH dehydrogenase subunit 2 [K03879; EC 7.1.1.2]
  ND3 (4355796): NADH dehydrogenase subunit 3 [K03880; EC 7.1.1.2]
  ND4 (4355797): NADH dehydrogenase subunit 4 [K03881; EC 7.1.1.2]
  ND4L (4355798): NADH dehydrogenase subunit 4L [K03882; EC 7.1.1.2]
  ND5 (4355799): NADH dehydrogenase subunit 5 [K03883; EC 7.1.1.2]
  ND6 (4355800): NADH dehydrogenase subunit 6 [K03884; EC 7.1.1.2]
  NDUFV1 (113915204): NADH dehydrogenase [ubiquinone] flavoprotein 1, mitochondrial [K03942; EC 7.1.1.2]
  NDUFV2 (113912409): NADH dehydrogenase [ubiquinone] flavoprotein 2, mitochondrial isoform X1 [K03943; EC 7.1.1.2]
  113920393: NADH dehydrogenase [ubiquinone] flavoprotein 2, mitochondrial-like [K03943; EC 7.1.1.2]
  113914779: NADH dehydrogenase [ubiquinone] flavoprotein 2, mitochondrial-like [K03943; EC 7.1.1.2]
  NDUFV3 (113918208): NADH dehydrogenase [ubiquinone] flavoprotein 3, mitochondrial isoform X1 [K03944]
  113928501: NADH dehydrogenase (ubiquinone) flavoprotein 3 [K03944]
  NDUFA1 (113931401): NADH dehydrogenase [ubiquinone] 1 alpha subcomplex subunit 1 [K03945]
  113908037: NADH dehydrogenase (ubiquinone) 1 alpha subcomplex subunit 1 [K03945]
  113917199: NADH dehydrogenase (ubiquinone) 1 alpha subcomplex subunit 1 [K03945]
  113920583: NADH dehydrogenase (ubiquinone) 1 alpha subcomplex subunit 1 [K03945]
  118356633: NADH dehydrogenase (ubiquinone) 1 alpha subcomplex subunit 1 [K03945]
  113920690: NADH dehydrogenase (ubiquinone) 1 alpha subcomplex subunit 1 [K03945]
  118356882: NADH dehydrogenase (ubiquinone) 1 alpha subcomplex subunit 1 [K03945]
  113929533: NADH dehydrogenase (ubiquinone) 1 alpha subcomplex subunit 1 [K03945]
  113909655: NADH dehydrogenase (ubiquinone) 1 alpha subcomplex subunit 1 [K03945]
  113937435: NADH dehydrogenase (ubiquinone) 1 alpha subcomplex subunit 1 [K03945]
  113922818: NADH dehydrogenase (ubiquinone) 1 alpha subcomplex subunit 1 [K03945]
  113917862: NADH dehydrogenase (ubiquinone) 1 alpha subcomplex subunit 1 [K03945]
  113914078: NADH dehydrogenase (ubiquinone) 1 alpha subcomplex subunit 1 [K03945]
  113934784: NADH dehydrogenase (ubiquinone) 1 alpha subcomplex subunit 1 [K03945]
  113918892: NADH dehydrogenase (ubiquinone) 1 alpha subcomplex subunit 1 [K03945]
  NDUFA2 (113929103): NADH dehydrogenase [ubiquinone] 1 alpha subcomplex subunit 2 [K03946]
  113919327: NADH dehydrogenase (ubiquinone) 1 alpha subcomplex subunit 2 [K03946]
  NDUFA3 (113935895): NADH dehydrogenase [ubiquinone] 1 alpha subcomplex subunit 3 [K03947]
  113922790: NADH dehydrogenase (ubiquinone) 1 alpha subcomplex subunit 3 [K03947]
  113914357: NADH dehydrogenase (ubiquinone) 1 alpha subcomplex subunit 3 [K03947]
  113914893: NADH dehydrogenase (ubiquinone) 1 alpha subcomplex subunit 3 [K03947]
  113911583: NADH dehydrogenase (ubiquinone) 1 alpha subcomplex subunit 3 [K03947]
  113931319: NADH dehydrogenase (ubiquinone) 1 alpha subcomplex subunit 3 [K03947]
  COXFA4L2 (113921503): NADH dehydrogenase [ubiquinone] 1 alpha subcomplex subunit 4-like 2 [K03948]
  COXFA4 (113911895): cytochrome c oxidase subunit NDUFA4 [K03948]
  113915657: NADH dehydrogenase (ubiquinone) 1 alpha subcomplex subunit 4 [K03948]
  113909155: NADH dehydrogenase (ubiquinone) 1 alpha subcomplex subunit 4 [K03948]
  113937504: NADH dehydrogenase (ubiquinone) 1 alpha subcomplex subunit 4 [K03948]
  113938051: NADH dehydrogenase (ubiquinone) 1 alpha subcomplex subunit 4 [K03948]
  113938352: NADH dehydrogenase (ubiquinone) 1 alpha subcomplex subunit 4 [K03948]
  113933567: NADH dehydrogenase (ubiquinone) 1 alpha subcomplex subunit 4 [K03948]
  113911381: NADH dehydrogenase (ubiquinone) 1 alpha subcomplex subunit 4 [K03948]
  113918704: NADH dehydrogenase (ubiquinone) 1 alpha subcomplex subunit 4 [K03948]
  113931398: NADH dehydrogenase (ubiquinone) 1 alpha subcomplex subunit 4 [K03948]
  113928925: NADH dehydrogenase (ubiquinone) 1 alpha subcomplex subunit 5 [K03949]
  113927239: NADH dehydrogenase (ubiquinone) 1 alpha subcomplex subunit 5 [K03949]
  NDUFA5 (113911734): NADH dehydrogenase [ubiquinone] 1 alpha subcomplex subunit 5 isoform X1 [K03949]
  113919925: NADH dehydrogenase (ubiquinone) 1 alpha subcomplex subunit 5 [K03949]
  113923802: NADH dehydrogenase (ubiquinone) 1 alpha subcomplex subunit 5 [K03949]
  NDUFA6 (113921591): NADH dehydrogenase [ubiquinone] 1 alpha subcomplex subunit 6 [K03950]
  NDUFA7 (113917598): NADH dehydrogenase [ubiquinone] 1 alpha subcomplex subunit 7 [K03951]
  NDUFA8 (113934048): NADH dehydrogenase [ubiquinone] 1 alpha subcomplex subunit 8 [K03952]
  NDUFA9 (113922724): NADH dehydrogenase [ubiquinone] 1 alpha subcomplex subunit 9, mitochondrial [K03953]
  NDUFA10 (113920580): NADH dehydrogenase [ubiquinone] 1 alpha subcomplex subunit 10, mitochondrial [K03954]
  NDUFAB1 (113932454): acyl carrier protein, mitochondrial [K03955]
  NDUFA11 (113916759): NADH dehydrogenase [ubiquinone] 1 alpha subcomplex subunit 11 [K03956]
  NDUFA12 (113922087): NADH dehydrogenase [ubiquinone] 1 alpha subcomplex subunit 12 [K11352]
  NDUFA13 (113918932): NADH dehydrogenase [ubiquinone] 1 alpha subcomplex subunit 13 [K11353]
  NDUFB1 (113908954): NADH dehydrogenase [ubiquinone] 1 beta subcomplex subunit 1 [K03957]
  113925679: NADH dehydrogenase (ubiquinone) 1 beta subcomplex subunit 1 [K03957]
  113911795: NADH dehydrogenase (ubiquinone) 1 beta subcomplex subunit 1 [K03957]
  113916205: NADH dehydrogenase (ubiquinone) 1 beta subcomplex subunit 1 [K03957]
  113912479: NADH dehydrogenase (ubiquinone) 1 beta subcomplex subunit 1 [K03957]
  NDUFB2 (113911619): NADH dehydrogenase [ubiquinone] 1 beta subcomplex subunit 2, mitochondrial [K03958]
  NDUFB3 (113920563): NADH dehydrogenase [ubiquinone] 1 beta subcomplex subunit 3 [K03959]
  NDUFB4 (113918479): NADH dehydrogenase [ubiquinone] 1 beta subcomplex subunit 4 [K03960]
  118356917: NADH dehydrogenase (ubiquinone) 1 beta subcomplex subunit 4 [K03960]
  NDUFB5 (113917957): NADH dehydrogenase [ubiquinone] 1 beta subcomplex subunit 5, mitochondrial [K03961]
  NDUFB6 (113933996): NADH dehydrogenase [ubiquinone] 1 beta subcomplex subunit 6 isoform X1 [K03962]
  NDUFB7 (113916286): NADH dehydrogenase [ubiquinone] 1 beta subcomplex subunit 7 [K03963]
  NDUFB8 (113923573): NADH dehydrogenase [ubiquinone] 1 beta subcomplex subunit 8, mitochondrial [K03964]
  NDUFB9 (113936929): NADH dehydrogenase [ubiquinone] 1 beta subcomplex subunit 9 [K03965]
  118356796: NADH dehydrogenase (ubiquinone) 1 beta subcomplex subunit 9 [K03965]
  NDUFB10 (113933001): NADH dehydrogenase [ubiquinone] 1 beta subcomplex subunit 10 [K03966]
  NDUFB11 (113930220): NADH dehydrogenase [ubiquinone] 1 beta subcomplex subunit 11, mitochondrial [K11351]
  NDUFS1 (113919936): NADH-ubiquinone oxidoreductase 75 kDa subunit, mitochondrial [K03934; EC 7.1.1.2]
  NDUFS2 (113932201): NADH dehydrogenase [ubiquinone] iron-sulfur protein 2, mitochondrial isoform X1 [K03935; EC 7.1.1.2]
  NDUFS3 (113913911): NADH dehydrogenase [ubiquinone] iron-sulfur protein 3, mitochondrial [K03936; EC 7.1.1.2]
  NDUFS4 (113929521): NADH dehydrogenase [ubiquinone] iron-sulfur protein 4, mitochondrial [K03937]
  113911645: NADH dehydrogenase (ubiquinone) Fe-S protein 4 [K03937]
  113931189: NADH dehydrogenase (ubiquinone) Fe-S protein 4 [K03937]
  NDUFS5 (113927801): NADH dehydrogenase [ubiquinone] iron-sulfur protein 5 [K03938]
  113937005: NADH dehydrogenase (ubiquinone) Fe-S protein 5 [K03938]
  113927778: NADH dehydrogenase (ubiquinone) Fe-S protein 5 [K03938]
  NDUFS6 (113929658): NADH dehydrogenase [ubiquinone] iron-sulfur protein 6, mitochondrial isoform X1 [K03939]
  NDUFS7 (113916151): NADH dehydrogenase [ubiquinone] iron-sulfur protein 7, mitochondrial isoform X1 [K03940; EC 7.1.1.2]
  NDUFS8 (113914353): NADH dehydrogenase [ubiquinone] iron-sulfur protein 8, mitochondrial [K03941; EC 7.1.1.2]
  NDUFC1 (113925439): NADH dehydrogenase [ubiquinone] 1 subunit C1, mitochondrial isoform X1 [K03967]
  113924059: NADH dehydrogenase (ubiquinone) 1 subunit C1 [K03967]
  NDUFC2 (113914678): NADH dehydrogenase [ubiquinone] 1 subunit C2 [K03968]
  SDHA (113928413): succinate dehydrogenase [ubiquinone] flavoprotein subunit, mitochondrial isoform X1 [K00234; EC 1.3.5.1]
  113908731: succinate dehydrogenase [ubiquinone] iron-sulfur subunit, mitochondrial [K00235; EC 1.3.5.1]
  113925738: LOW QUALITY PROTEIN: succinate dehydrogenase [ubiquinone] iron-sulfur subunit, mitochondrial-like [K00235; EC 1.3.5.1]
  SDHB (113939295): succinate dehydrogenase [ubiquinone] iron-sulfur subunit, mitochondrial [K00235; EC 1.3.5.1]
  SDHC (113932312): succinate dehydrogenase cytochrome b560 subunit, mitochondrial [K00236]
  113915905: succinate dehydrogenase (ubiquinone) cytochrome b560 subunit [K00236]
  SDHD (113913831): succinate dehydrogenase [ubiquinone] cytochrome b small subunit, mitochondrial isoform X1 [K00237]
  113927231: succinate dehydrogenase (ubiquinone) membrane anchor subunit [K00237]
  113936090: cytochrome b-c1 complex subunit Rieske, mitochondrial [K00411; EC 7.1.1.8]
  113914728: LOW QUALITY PROTEIN: cytochrome b-c1 complex subunit Rieske, mitochondrial-like [K00411; EC 7.1.1.8]
  CYTB (4355793): cytochrome b [K00412]
  113926313: ubiquinol-cytochrome c reductase cytochrome c1 subunit [K00413]
  113917309: ubiquinol-cytochrome c reductase core subunit 1 [K00414]
  113932530: ubiquinol-cytochrome c reductase core subunit 2 [K00415]
  113924949: ubiquinol-cytochrome c reductase subunit 6 [K00416]
  113929477: ubiquinol-cytochrome c reductase subunit 7 [K00417]
  113916725: ubiquinol-cytochrome c reductase subunit 7 [K00417]
  113920996: ubiquinol-cytochrome c reductase subunit 7 [K00417]
  113929909: ubiquinol-cytochrome c reductase subunit 7 [K00417]
  113922904: ubiquinol-cytochrome c reductase subunit 7 [K00417]
  113915330: ubiquinol-cytochrome c reductase subunit 7 [K00417]
  113928989: ubiquinol-cytochrome c reductase subunit 8 [K00418]
  113912962: ubiquinol-cytochrome c reductase subunit 9 [K00419]
  113916653: ubiquinol-cytochrome c reductase subunit 10 [K00420]
  113920123: ubiquinol-cytochrome c reductase subunit 10 [K00420]
  COX3 (4355792): cytochrome c oxidase subunit III [K02262]
  COX1 (4355790): cytochrome c oxidase subunit I [K02256; EC 7.1.1.9]
  COX2 (4355791): cytochrome c oxidase subunit II [K02261]
  113935939: cytochrome c oxidase subunit 4 [K02263]
  113923759: cytochrome c oxidase subunit 4 [K02263]
  113936988: cytochrome c oxidase subunit 4 [K02263]
  113930718: cytochrome c oxidase subunit 4 [K02263]
  113910035: cytochrome c oxidase subunit 5a [K02264]
  113924373: cytochrome c oxidase subunit 5b [K02265]
  113937506: cytochrome c oxidase subunit 5b [K02265]
  113922885: cytochrome c oxidase subunit 6a [K02266]
  113932138: cytochrome c oxidase subunit 6a [K02266]
  113912785: cytochrome c oxidase subunit 6a [K02266]
  113912698: cytochrome c oxidase subunit 6a [K02266]
  113937313: cytochrome c oxidase subunit 6a [K02266]
  113933286: cytochrome c oxidase subunit 6a [K02266]
  113911411: cytochrome c oxidase subunit 6a [K02266]
  113935658: cytochrome c oxidase subunit 6b [K02267]
  113935893: cytochrome c oxidase subunit 6b [K02267]
  113928873: cytochrome c oxidase subunit 6b [K02267]
  113933690: cytochrome c oxidase subunit 6b [K02267]
  113936123: cytochrome c oxidase subunit 6b [K02267]
  113919493: cytochrome c oxidase subunit 6b [K02267]
  113920877: cytochrome c oxidase subunit 6b [K02267]
  113922861: cytochrome c oxidase subunit 6b [K02267]
  113932787: cytochrome c oxidase subunit 6b [K02267]
  113922735: cytochrome c oxidase subunit 6c [K02268]
  113910988: cytochrome c oxidase subunit 6c [K02268]
  118356769: cytochrome c oxidase subunit 6c [K02268]
  113935661: cytochrome c oxidase subunit 7a [K02270]
  113927616: cytochrome c oxidase subunit 7a [K02270]
  113914679: cytochrome c oxidase subunit 7a [K02270]
  113925227: cytochrome c oxidase subunit 7a [K02270]
  113922403: cytochrome c oxidase subunit 7a [K02270]
  COX7A2L (113938347): cytochrome c oxidase subunit 7a [K02270]
  118356054: cytochrome c oxidase subunit 7a [K02270]
  118356194: cytochrome c oxidase subunit 7a [K02270]
  113936745: cytochrome c oxidase subunit 7a [K02270]
  113925088: cytochrome c oxidase subunit 7b [K02271]
  113931503: cytochrome c oxidase subunit 7b [K02271]
  113914243: cytochrome c oxidase subunit 7b [K02271]
  113919563: cytochrome c oxidase subunit 7b [K02271]
  118356894: cytochrome c oxidase subunit 7b [K02271]
  113915131: cytochrome c oxidase subunit 7b [K02271]
  113929849: cytochrome c oxidase subunit 7c [K02272]
  113917812: cytochrome c oxidase subunit 7c [K02272]
  113931482: cytochrome c oxidase subunit 7c [K02272]
  113924844: cytochrome c oxidase subunit 7c [K02272]
  113913901: cytochrome c oxidase subunit 7c [K02272]
  113938009: cytochrome c oxidase subunit 7c [K02272]
  113908893: cytochrome c oxidase subunit 7c [K02272]
  113923771: cytochrome c oxidase subunit 8 [K02273]
  113927572: cytochrome c oxidase subunit 8 [K02273]
  113914501: cytochrome c oxidase subunit 8 [K02273]
  113924066: cytochrome c oxidase subunit 8 [K02273]
  113938694: cytochrome c oxidase subunit 8 [K02273]
  113932958: cytochrome c oxidase subunit 8 [K02273]
  ATP5F1A (113912583): ATP synthase subunit alpha, mitochondrial [K02132]
  ATP5F1B (113922573): ATP synthase subunit beta, mitochondrial [K02133; EC 7.1.2.2]
  ATP5F1C (113922064): ATP synthase subunit gamma, mitochondrial isoform X1 [K02136]
  113931520: F-type H+-transporting ATPase subunit gamma [K02136]
  113916664: F-type H+-transporting ATPase subunit gamma [K02136]
  ATP5F1D (113917088): LOW QUALITY PROTEIN: ATP synthase subunit delta, mitochondrial [K02134]
  ATP5F1E (113938644): ATP synthase subunit epsilon, mitochondrial [K02135]
  ATP6 (4355788): ATP synthase F0 subunit 6 [K02126]
  113924993: F-type H+-transporting ATPase subunit b [K02127]
  118356834: F-type H+-transporting ATPase subunit b [K02127]
  ATP5PB (113924798): ATP synthase F(0) complex subunit B1, mitochondrial [K02127]
  113912591: F-type H+-transporting ATPase subunit b [K02127]
  113929839: F-type H+-transporting ATPase subunit b [K02127]
  ATP5MC2 (113921855): ATP synthase F(0) complex subunit C2, mitochondrial isoform X1 [K02128]
  113936755: F-type H+-transporting ATPase subunit c [K02128]
  ATP5MC3 (113919175): ATP synthase F(0) complex subunit C3, mitochondrial [K02128]
  113912413: F-type H+-transporting ATPase subunit c [K02128]
  113924510: F-type H+-transporting ATPase subunit c [K02128]
  113916546: F-type H+-transporting ATPase subunit c [K02128]
  113929199: F-type H+-transporting ATPase subunit c [K02128]
  113937717: F-type H+-transporting ATPase subunit c [K02128]
  ATP5MC1 (113939560): ATP synthase F(0) complex subunit C1, mitochondrial isoform X1 [K02128]
  113911785: F-type H+-transporting ATPase subunit c [K02128]
  113931478: F-type H+-transporting ATPase subunit d [K02138]
  113924279: F-type H+-transporting ATPase subunit d [K02138]
  113930829: F-type H+-transporting ATPase subunit d [K02138]
  113929105: F-type H+-transporting ATPase subunit d [K02138]
  118357011: F-type H+-transporting ATPase subunit d [K02138]
  118357105: F-type H+-transporting ATPase subunit d [K02138]
  113937102: F-type H+-transporting ATPase subunit d [K02138]
  118357243: F-type H+-transporting ATPase subunit d [K02138]
  113921886: F-type H+-transporting ATPase subunit d [K02138]
  ATP5PD (113939471): ATP synthase subunit d, mitochondrial [K02138]
  113922775: F-type H+-transporting ATPase subunit d [K02138]
  118356289: F-type H+-transporting ATPase subunit d [K02138]
  113919721: F-type H+-transporting ATPase subunit d [K02138]
  113920673: F-type H+-transporting ATPase subunit d [K02138]
  118356418: F-type H+-transporting ATPase subunit d [K02138]
  ATP5PO (113918544): ATP synthase subunit O, mitochondrial isoform X1 [K02137]
  113910274: F-type H+-transporting ATPase subunit O [K02137]
  113911305: F-type H+-transporting ATPase subunit O [K02137]
  113936225: F-type H+-transporting ATPase subunit 6 [K02131]
  113925168: F-type H+-transporting ATPase subunit 6 [K02131]
  113932917: F-type H+-transporting ATPase subunit 6 [K02131]
  113933086: F-type H+-transporting ATPase subunit 6 [K02131]
  113924334: F-type H+-transporting ATPase subunit 6 [K02131]
  ATP5PF (113916473): ATP synthase-coupling factor 6, mitochondrial isoform X1 [K02131]
  113910552: F-type H+-transporting ATPase subunit 6 [K02131]
  113934839: F-type H+-transporting ATPase subunit 6 [K02131]
  ATP8 (4355789): ATP synthase F0 subunit 8 [K02125]
  PINK1 (113911064): serine/threonine-protein kinase PINK1, mitochondrial [K05688; EC 2.7.11.1]
  MCU (113923487): calcium uniporter protein, mitochondrial isoform X1 [K20858]
  LRRK2 (113921477): leucine-rich repeat serine/threonine-protein kinase 2 isoform X1 [K08844; EC 2.7.11.1]
  HTRA2 (113936941): LOW QUALITY PROTEIN: serine protease HTRA2, mitochondrial [K08669; EC 3.4.21.108]
  TRAP1 (113933713): heat shock protein 75 kDa, mitochondrial [K09488]
  VDAC1 (113928933): voltage-dependent anion-selective channel protein 1 isoform X1 [K05862]
  113933268: voltage-dependent anion channel protein 1 [K05862]
  113927034: voltage-dependent anion channel protein 1 [K05862]
  VDAC2 (113923387): voltage-dependent anion-selective channel protein 2 [K15040]
  113922046: voltage-dependent anion channel protein 3 [K15041]
  VDAC3 (113925640): voltage-dependent anion-selective channel protein 3 isoform X1 [K15041]
  SLC25A4 (113924817): ADP/ATP translocase 1 [K05863]
  SLC25A6 (113931264): ADP/ATP translocase 3 [K05863]
  SLC25A5 (113931446): ADP/ATP translocase 2 [K05863]
  SLC25A31 (113925955): ADP/ATP translocase 4 isoform X1 [K05863]
  113933553: solute carrier family 25 (mitochondrial adenine nucleotide translocator), member 4/5/6/31 [K05863]
  113924501: solute carrier family 25 (mitochondrial adenine nucleotide translocator), member 4/5/6/31 [K05863]
  PPIF (113923899): peptidyl-prolyl cis-trans isomerase F, mitochondrial isoform X1 [K09565; EC 5.2.1.8]
  113911261: cytochrome c [K08738]
  113926974: cytochrome c [K08738]
  APAF1 (113921409): apoptotic protease-activating factor 1 [K02084]
  CASP9 (113909591): LOW QUALITY PROTEIN: caspase-9 [K04399; EC 3.4.22.62]
  CASP3 (113924509): caspase-3 isoform X1 [K02187; EC 3.4.22.56]
  PARK7 (113909781): Parkinson disease protein 7 [K05687; EC 3.5.1.124]
  113919238: Parkinson disease protein 7 homolog [K05687; EC 3.5.1.124]
  113928786: Parkinson disease protein 7 homolog [K05687; EC 3.5.1.124]
  113922510: Parkinson disease protein 7 homolog [K05687; EC 3.5.1.124]
  BCL2L1 (113936987): bcl-2-like protein 1 [K04570]
  BAX (113935677): apoptosis regulator BAX isoform X1 [K02159]
  MFN1 (113917859): mitofusin-1 isoform X1 [K21356; EC 3.6.5.-]
  MFN2 (113934218): mitofusin-2 isoform X1 [K06030; EC 3.6.5.-]
  KIF5B (113921493): kinesin-1 heavy chain isoform X1 [K10396; EC 5.6.1.3]
  KIF5A (113922888): kinesin heavy chain isoform X1 [K10396; EC 5.6.1.3]
  KIF5C (113919632): kinesin heavy chain [K10396; EC 5.6.1.3]
  KLC4 (113927199): kinesin light chain 4 isoform X1 [K10407]
  KLC3 (113936546): kinesin light chain 3 isoform X2 [K10407]
  KLC2 (113915003): kinesin light chain 2 isoform X1 [K10407]
  KLC1 (113908627): kinesin light chain 1 isoform X1 [K10407]
  TUBA8 (113921668): tubulin alpha-8 chain isoform X1 [K07374]
  TUBAL3 (113921728): tubulin alpha chain-like 3 isoform X1 [K07374]
  113931143: tubulin alpha [K07374]
  113920876: tubulin alpha [K07374]
  118357304: tubulin alpha [K07374]
  113938488: tubulin alpha [K07374]
  118357322: tubulin alpha [K07374]
  113922330: tubulin alpha [K07374]
  113922331: tubulin alpha [K07374]
  113936867: tubulin alpha [K07374]
  113932864: tubulin alpha [K07374]
  118356158: tubulin alpha [K07374]
  113935276: tubulin alpha [K07374]
  118356237: tubulin alpha [K07374]
  118356266: tubulin alpha [K07374]
  113935471: tubulin beta [K07375]
  TUBB6 (113913107): tubulin beta-6 chain isoform X1 [K07375]
  TUBB4B (113934604): tubulin beta-4B chain [K07375]
  TUBB4A (113916636): tubulin beta-4A chain [K07375]
  TUBB (113927996): tubulin beta chain isoform X1 [K07375]
  113927124: tubulin beta [K07375]
  TUBB2A (113927125): tubulin beta-2A chain isoform X1 [K07375]
  TUBB1 (113937669): tubulin beta-1 chain isoform X1 [K07375]
  TP53 (113939587): cellular tumor antigen p53 isoform X1 [K04451]
  DUSP1 (113929802): dual specificity protein phosphatase 1 [K21278; EC 3.1.3.16, 3.1.3.48]
  NFE2L2 (113919460): nuclear factor erythroid 2-related factor 2 isoform X1 [K05638]
  113926562: thioredoxin [K03671]
  TXN2 (113921933): thioredoxin, mitochondrial [K03671]
  TXN (113934995): thioredoxin isoform X1 [K03671]
  DAXX (113927704): death domain-associated protein 6 isoform X1 [K02308]
  MAP3K5 (113927218): mitogen-activated protein kinase kinase kinase 5 isoform X1 [K04426; EC 2.7.11.25]
  MAPK9 (113928769): mitogen-activated protein kinase 9 isoform X1 [K04440; EC 2.7.11.24]
  MAPK8 (113922602): mitogen-activated protein kinase 8 isoform X1 [K04440; EC 2.7.11.24]
  MAPK10 (113925863): mitogen-activated protein kinase 10 isoform X1 [K04440; EC 2.7.11.24]
  SOD1 (113917990): superoxide dismutase [Cu-Zn] [K04565; EC 1.15.1.1]
  113927173: superoxide dismutase [Cu-Zn]-like [K04565; EC 1.15.1.1]
  KEAP1 (113915830): kelch-like ECH-associated protein 1 [K10456]

## Compounds on the reference map, across all species
ATP; Oxygen; ADP; Orthophosphate; Diphosphate; AMP; Hydrogen peroxide; Manganese; Calcium cation; L-Tyrosine; Diacylglycerol; Adenosine; 3,4-Dihydroxy-L-phenylalanine; 3',5'-Cyclic AMP; Superoxide; D-myo-Inositol 1,4,5-trisphosphate; Dopamine; 3,4-Dihydroxyphenylacetaldehyde; 1-Methyl-4-phenyl-1,2,3,6-tetrahydropyridine; Rotenone; 1-Methyl-4-phenylpyridinium; Paraquat; Maneb; Hydroxyl radical; Dopamine quinone; Reactive oxygen species

## Related pathways
  Oxidative phosphorylation; Tyrosine metabolism; Proteasome; Calcium signaling pathway; Ubiquitin mediated proteolysis; Mitophagy - animal; Protein processing in endoplasmic reticulum; Apoptosis; Dopaminergic synapse
